Phosphatidylethanolamine biosynthesis in Pedobacter cryotolerans

Class: Phospholipid metabolism. Proteins placed by automatic annotation (unreviewed entries).

Sub-pathway: phosphatidylethanolamine from CDP-diacylglycerol
Step 2 of 2: phosphatidylserine decarboxylase (EC 4.1.1.65). Genes: psd (FA045_00805, A0A4U1CE55)
  a 1,2-diacyl-sn-glycero-3-phospho-L-serine + H(+) = a 1,2-diacyl-sn-glycero-3-phosphoethanolamine + CO2 [RHEA:20828]
